Selenocompound metabolism - Candidatus Ecksteinia adelgidicola
KEGG pathway eag00450
Organism: Candidatus Ecksteinia adelgidicola (Prokaryotes > Bacteria > other Gammaproteobacteria > unclassified Gammaproteobacteria)
The steps and any description are KEGG's general ones. This genome's genes are matched to them by orthology.
Only part of this genome's gene assignments is listed here.
Class: Metabolism > Metabolism of other amino acids

## Reactions
L-Selenomethionine => Selenomethionyl-tRNA(Met). ATP + L-Selenomethionine + tRNA(Met) <=> AMP + Diphosphate + Selenomethionyl-tRNA(Met) (R04773, EC 6.1.1.10). Catalysed by methionyl-tRNA synthetase: metG (F7X37_00059).
Selenite => Hydrogen selenide. Hydrogen selenide + 3 NADP+ + 3 H2O <=> Selenite + 3 NADPH + 5 H+ (R03596, EC 1.8.1.9). Catalysed by thioredoxin reductase (NADPH): trxB (F7X37_00420).
Methylselenic acid => Methaneselenol. 2 NADPH + 2 H+ + Methylselenic acid <=> 2 NADP+ + 2 H2O + Methaneselenol (R09372, EC 1.8.1.9). Catalysed by thioredoxin reductase (NADPH): trxB.
